One subsystem of EMBL GEMs Thaumasiovibrio occultus C4II189, a genome-scale metabolic model of Thaumasiovibrio occultus C4II189: 14 reactions and 1 gene.
The model file names no subsystems; reactions are grouped by the subsystem or pathway that their identifiers have in BiGG, VMH, KEGG or MetaCyc, so a group may be only a fragment of its pathway.

reaction | equation | compartment | EC | gene rule | PMID
DPHAPC100 | CoA + C10:0-Medium-chain length Polyhydroxyalkanoate. → (R)-Hydroxydecanoyl-CoA + Medium-chain length Polyhydroxyalkanoate growing. | cytosol | - | - | -
PHAPC100 | (R)-Hydroxydecanoyl-CoA + Medium-chain length Polyhydroxyalkanoate growing. → CoA + C10:0-Medium-chain length Polyhydroxyalkanoate. | cytosol | - | WP_086940657.1 | -
PHAPC120 | (R)-3-Hydroxydodecanoyl-CoA + Medium-chain length Polyhydroxyalkanoate growing. → CoA + C12:0-Medium-chain length Polyhydroxyalkanoate. | cytosol | - | WP_086940657.1 | -
DPHAPC120 | CoA + C12:0-Medium-chain length Polyhydroxyalkanoate. → (R)-3-Hydroxydodecanoyl-CoA + Medium-chain length Polyhydroxyalkanoate growing. | cytosol | - | - | -
PHAPC121 | (R)-Hydroxydodecanoyl-5-en-CoA + Medium-chain length Polyhydroxyalkanoate growing. → CoA + C12:1-Medium-chain length Polyhydroxyalkanoate. | cytosol | - | WP_086940657.1 | -
DPHAPC121 | CoA + C12:1-Medium-chain length Polyhydroxyalkanoate. → (R)-Hydroxydodecanoyl-5-en-CoA + Medium-chain length Polyhydroxyalkanoate growing. | cytosol | - | - | -
PHAPC140 | (R)-3-hydroxytetradecanoyl-coa + Medium-chain length Polyhydroxyalkanoate growing. → CoA + C14:0-Medium-chain length Polyhydroxyalkanoate. | cytosol | - | WP_086940657.1 | -
DPHAPC140 | CoA + C14:0-Medium-chain length Polyhydroxyalkanoate. → (R)-3-hydroxytetradecanoyl-coa + Medium-chain length Polyhydroxyalkanoate growing. | cytosol | - | - | -
PHAPC141 | (R)-3-hydroxy-cis-myristol-7-eoyl-CoA + Medium-chain length Polyhydroxyalkanoate growing. → CoA + C14:1-Medium-chain length Polyhydroxyalkanoate. | cytosol | - | WP_086940657.1 | -
DPHAPC141 | CoA + C14:1-Medium-chain length Polyhydroxyalkanoate. → (R)-3-hydroxy-cis-myristol-7-eoyl-CoA + Medium-chain length Polyhydroxyalkanoate growing. | cytosol | - | - | -
PHAPC60 | (R)-Hydroxyhexanoyl-CoA + Medium-chain length Polyhydroxyalkanoate growing. → CoA + C6:0-Medium-chain length Polyhydroxyalkanoate | cytosol | - | WP_086940657.1 | -
DPHAPC60 | CoA + C6:0-Medium-chain length Polyhydroxyalkanoate → (R)-Hydroxyhexanoyl-CoA + Medium-chain length Polyhydroxyalkanoate growing. | cytosol | - | - | -
PHAPC80 | (R)-Hydroxyoctanoyl-CoA + Medium-chain length Polyhydroxyalkanoate growing. → CoA + C8:0-Medium-chain length Polyhydroxyalkanoate. | cytosol | - | WP_086940657.1 | -
DPHAPC80 | CoA + C8:0-Medium-chain length Polyhydroxyalkanoate. → (R)-Hydroxyoctanoyl-CoA + Medium-chain length Polyhydroxyalkanoate growing. | cytosol | - | - | -

Subsystem: PHAs Metabolism